Organism: Silvanigrella aquatica. Proteins placed by automatic annotation (unreviewed entries).

Sub-pathway: ADP-L-glycero-beta-D-manno-heptose from D-glycero-beta-D-manno-heptose 7-phosphate
Step 1 of 4: D-glycero-beta-D-manno-heptose-7-phosphate kinase (EC 2.7.1.167); D-glycero-beta-D-manno-heptose 1-phosphate adenylyltransferase (EC 2.7.7.70). Genes: hldE (AXG55_02960, A0A1L4D4F7)
  D-glycero-beta-D-manno-heptose 7-phosphate + ATP = D-glycero-beta-D-manno-heptose 1,7-bisphosphate + ADP + H(+) [RHEA:27473]
  D-glycero-beta-D-manno-heptose 1-phosphate + ATP + H(+) = ADP-D-glycero-beta-D-manno-heptose + diphosphate [RHEA:27465]

Pathway: ADP-L-glycero-beta-D-manno-heptose biosynthesis (nucleotide-sugar biosynthesis) in Silvanigrella aquatica.
